One subsystem of EMBL GEMs Aestuariimicrobium kwangyangense DSM 21549, a genome-scale metabolic model of Aestuariimicrobium kwangyangense DSM 21549: 4 reactions.
The model file names no subsystems; reactions are grouped by the subsystem or pathway that their identifiers have in BiGG, VMH, KEGG or MetaCyc, so a group may be only a fragment of its pathway.

- Undecaprenyl phosphate + UDPgalactose -> UMP + Undecaprenyl-diphosphate-galactose in the cytosol. Galactosyltransferase LPS O antigen biosynthesis, no gene assigned.
- DTDP-L-rhamnose + Undecaprenyl-diphosphate-galactose -> DTDP + H+ + Undecaprenyl-diphosphate-galactose-rhamnose in the cytosol. Rhamnosyl transferase LPS O antigen biosynthesis, no gene assigned.
- GDP-D-mannose + Undecaprenyl-diphosphate-galactose-rhamnose -> GDP + H+ + Undecaprenyl-diphosphate-galactose-rhamnose-mannose in the cytosol. Mannosyl transferase LPS O antigen biosynthesis, no gene assigned.
- Undecaprenyl-diphosphate-galactose-rhamnose-mannose + CDP-abequose -> CDP + H+ + Undecaprenyl diphosphate galactose-rhamnose-mannose-abequose in the cytosol. Abequosyl transferase LPS O antigen biosynthesis, no gene assigned.

Subsystem: Lipopolysaccharide Biosynthesis / Recycling